A KEGG organism pathway
Organism: Candidatus Nitrospira neomarina (Prokaryotes > Bacteria > Nitrospirota > Nitrospira)
Derived from the reference map by orthology, which does not show that the pathway is active here.
Only part of this genome's gene assignments is listed here.

[Reactions]
  Succinate + Quinone => Fumarate + Hydroquinone. Quinone + Succinate <=> Hydroquinone + Fumarate (R02164, EC 1.3.5.1). Catalysed by succinate dehydrogenase flavoprotein subunit: PQG83_08975; succinate dehydrogenase iron-sulfur subunit: sdhB (PQG83_08980); succinate dehydrogenase cytochrome b subunit: PQG83_08985.
  Ubiquinone + NADH + H+ => Ubiquinol + NAD+. Ubiquinone + NADH + H+ + 4 H+ <=> Ubiquinol + NAD+ + 4 H+ (R11945, EC 7.1.1.2). Catalysed by NADH-quinone oxidoreductase subunit A: PQG83_16630, ndhC (PQG83_19970); NADH-quinone oxidoreductase subunit B: PQG83_16635, PQG83_19975; NADH-quinone oxidoreductase subunit C: PQG83_16640; NADH-quinone oxidoreductase subunit D: nuoD (PQG83_16645); NADH-quinone oxidoreductase subunit E: PQG83_19985; NADH-quinone oxidoreductase subunit F: nuoF (PQG83_12570), nuoF (PQG83_19990); NADH-quinone oxidoreductase subunit H: nuoH (PQG83_20000); NADH-quinone oxidoreductase subunit I: nuoI (PQG83_16655), nuoI (PQG83_20005); NADH-quinone oxidoreductase subunit J: PQG83_16660, PQG83_20010; NADH-quinone oxidoreductase subunit K: nuoK (PQG83_16665), nuoK (PQG83_20015); NADH-quinone oxidoreductase subunit L: nuoL (PQG83_16670), PQG83_16980, PQG83_17290, nuoL (PQG83_20020); NADH-quinone oxidoreductase subunit M: PQG83_16675, PQG83_16680, PQG83_16985, PQG83_20025; NADH-quinone oxidoreductase subunit N: PQG83_16685, PQG83_20030; NADH-quinone oxidoreductase subunit C/D: nuoD (PQG83_19980).

[Other genes on the map]
  PQG83_04025: cytochrome ubiquinol oxidase subunit I [K00425; EC 7.1.1.7]
  PQG83_10795: cytochrome ubiquinol oxidase subunit I [K00425; EC 7.1.1.7]
  cydB (PQG83_04020): cytochrome d ubiquinol oxidase subunit II [K00426; EC 7.1.1.7]
  PQG83_10800: cytochrome d ubiquinol oxidase subunit II [K00426; EC 7.1.1.7]
  ppk1 (PQG83_01950): polyphosphate kinase 1 [K00937; EC 2.7.4.1]
  PQG83_05760: inorganic pyrophosphatase [K01507; EC 3.6.1.1]
  PQG83_10495: inorganic diphosphatase [K01507; EC 3.6.1.1]
  atpF (PQG83_12990): F-type H+-transporting ATPase subunit b [K02109]
  atpE (PQG83_12985): F-type H+-transporting ATPase subunit c [K02110]
  atpA (PQG83_15480): F0F1 ATP synthase subunit alpha [K02111; EC 7.1.2.2, 7.2.2.1]
  atpD (PQG83_15470): F0F1 ATP synthase subunit beta [K02112; EC 7.1.2.2, 7.2.2.1]
  atpH (PQG83_15485): F-type H+-transporting ATPase subunit delta [K02113]
  atpG (PQG83_15475): F-type H+-transporting ATPase subunit gamma [K02115]
  PQG83_07705: FAD-dependent oxidoreductase [K03885; EC 1.6.5.9]
  PQG83_12215: ubiquinol-cytochrome c reductase iron-sulfur subunit [K03886; EC 7.1.1.8]
  PQG83_12220: cytochrome b N-terminal domain-containing protein [K03887; EC 7.1.1.8]
  PQG83_10745: cbb3-type cytochrome c oxidase subunit I [K15862; EC 7.1.1.9]

This pathway is Oxidative phosphorylation - Candidatus Nitrospira neomarina.
KEGG pathway nneo00190
Class: Metabolism > Energy metabolism

[Modules complete in this genome]
  F-type ATPase, prokaryotes and chloroplasts (M00157)
